Pathway: Cationic antimicrobial peptide (CAMP) resistance - Nostoc punctiforme
KEGG pathway npu01503
Organism: Nostoc punctiforme (Prokaryotes > Bacteria > Cyanobacteriota > Nostoc)
Derived from the reference map by orthology, which does not show that the pathway is active here.
Class: Human Diseases > Drug resistance: antimicrobial

Cationic antimicrobial peptides (CAMPs) play an important role in host defense against microbial infection and are key components of the innate immune response. These are found among all classes of life ranging from prokaryotes to humans. In addition to the natural peptides, thousands of synthetic variants have been produced. CAMPs weaken the integrity of the bacterial inner and outer membranes and subsequently kill bacterial cells. On the other hand, bacteria have developed a number of mechanisms against CAMPs. These resistance mechanisms include decreased affinity to CAMPs by substitution of anionic cell surface constituents with cationic molecules; biosynthesis and crosslinking of cell envelope components; external trapping mechanisms that bind or neutralize the CAMPs by direct secretion of proteins, or the release of CAMPs binding molecules from the host cell surface; membrane efflux pumps; and production of peptidases.

## Interactions and regulation (reference wiring, genes placed by orthology)
- Key: -> activation, -| inhibition, => induced expression, =| repressed expression, --- binding, -+- dissociation, ..> indirect effect, -/- lost interaction, ... state change.
- Npun_F4619 [prtC] -| LL-37
- Npun_F2931 [lpxA] -> KDO2-lipid A

## Genes
- Npun_F5428: putative small multidrug resistance transmembrane protein [K12962]
- Npun_F4619: Hemolysin-type calcium-binding region [K01406; EC 3.4.24.40]
- Npun_F1845: cell wall hydrolase/autolysin [K01448; EC 3.5.1.28]
- Npun_F1846: cell wall hydrolase/autolysin [K01448; EC 3.5.1.28]
- Npun_R2674: cell wall hydrolase/autolysin [K01448; EC 3.5.1.28]
- Npun_R6032: cell wall hydrolase/autolysin [K01448; EC 3.5.1.28]
- Npun_F6436: cell wall hydrolase/autolysin [K01448; EC 3.5.1.28]
- Npun_R4933: peptidyl-prolyl cis-trans isomerase, cyclophilin type [K03767; EC 5.2.1.8]
- Npun_F2931: acyl-(acyl-carrier-protein)--UDP-N-acetylglucosamine O-acyltransferase [K00677; EC 2.3.1.129]
- Npun_F4609: protein of unknown function DUF470 [K14205; EC 2.3.2.3]
